A KEGG organism pathway
Organism: Ostreococcus lucimarinus (Eukaryotes > Plants > Green algae > Mamiellophyceae)
Genes are placed on KEGG's reference pathway by orthology. The organism may not use every step.

[Reaction sequence 1]
1. sn-Glycerol 3-phosphate => 1-Acyl-sn-glycerol 3-phosphate. sn-Glycerol 3-phosphate + Acyl-CoA <=> 1-Acyl-sn-glycerol 3-phosphate + CoA (R00851, EC 2.3.1.15). Catalysed by glycerol-3-phosphate O-acyltransferase: gpaT (OSTLU_119500); glycerol-3-phosphate O-acyltransferase 3/4: OSTLU_51690.
2. 1-Acyl-sn-glycerol 3-phosphate => Phosphatidate. Phosphatidate + CoA <=> 1-Acyl-sn-glycerol 3-phosphate + Acyl-CoA (R02241, EC 2.3.1.51). Catalysed by 1-acyl-sn-glycerol-3-phosphate acyltransferase: OSTLU_32744; lysophospholipid acyltransferase: OSTLU_28292; TAG lipase / steryl ester hydrolase / phospholipase A2 / LPA acyltransferase: OSTLU_4077, OSTLU_41292.
3. Phosphatidate => 1,2-Diacyl-sn-glycerol. Phosphatidate + H2O <=> 1,2-Diacyl-sn-glycerol + Orthophosphate (R02239, EC 3.1.3.4). Catalysed by phosphatidate phosphatase LPIN: OSTLU_19583; diacylglycerol diphosphate phosphatase / phosphatidate phosphatase: OSTLU_33830.
4. 1,2-Diacyl-sn-glycerol => Triacylglycerol. Triacylglycerol + CoA <=> 1,2-Diacyl-sn-glycerol + Acyl-CoA (R02251, EC 2.3.1.20). Catalysed by diacylglycerol O-acyltransferase 2, plant: OSTLU_27747; diacylglycerol/phytol O-acyltransferase: OSTLU_42354.

[Reaction sequence 2]
1. Triacylglycerol => 1,2-Diacyl-sn-glycerol. Triacylglycerol + H2O <=> 1,2-Diacyl-sn-glycerol + Fatty acid (R02250, EC 3.1.1.3). Catalysed by TAG lipase / steryl ester hydrolase / phospholipase A2 / LPA acyltransferase: OSTLU_4077, OSTLU_41292.
2. 1,2-Diacyl-sn-glycerol => 1-Acylglycerol. 1,2-Diacyl-sn-glycerol + H2O <=> 1-Acylglycerol + Fatty acid (R02687, EC 3.1.1.3). Catalysed by TAG lipase / steryl ester hydrolase / phospholipase A2 / LPA acyltransferase: OSTLU_4077, OSTLU_41292.
3. 1-Acylglycerol => Glycerol. 1-Acylglycerol + H2O <=> Glycerol + Fatty acid (R01351, EC 3.1.1.23). Catalysed by acylglycerol lipase: OSTLU_6100.

[Reaction sequence 3]
1. D-Glucose 1-phosphate => UDP-glucose. UTP + D-Glucose 1-phosphate <=> Diphosphate + UDP-glucose (R00289, EC 2.7.7.9). Catalysed by UTP---glucose-1-phosphate uridylyltransferase: OSTLU_88889.
2. UDP-glucose => UDP-6-sulfoquinovose. UDP-glucose + Sulfite <=> UDP-6-sulfoquinovose + H2O (R05775, EC 3.13.1.1). Catalysed by UDP-sulfoquinovose synthase: OSTLU_46754.
3. UDP-6-sulfoquinovose + 1,2-Diacyl-sn-glycerol => Sulfoquinovosyldiacylglycerol. UDP-6-sulfoquinovose + 1,2-Diacyl-sn-glycerol <=> Sulfoquinovosyldiacylglycerol + UDP (R06867). Catalysed by sulfoquinovosyltransferase: OSTLU_43238, OSTLU_43286.

[Further reactions]
* Glycerol => sn-Glycerol 3-phosphate. ATP + Glycerol <=> ADP + sn-Glycerol 3-phosphate (R00847, EC 2.7.1.30). Catalysed by glycerol kinase: OSTLU_45141.
* 1,2-Diacyl-sn-glycerol => Phosphatidate. ATP + 1,2-Diacyl-sn-glycerol <=> ADP + Phosphatidate (R02240, EC 2.7.1.107). Catalysed by diacylglycerol kinase (ATP): OSTLU_35343, OSTLU_31162.
* 1,2-Diacyl-3-beta-D-galactosyl-sn-glycerol => Digalactosyl-diacylglycerol. 1,2-Diacyl-3-beta-D-galactosyl-sn-glycerol + UDP-alpha-D-galactose <=> Digalactosyl-diacylglycerol + UDP (R04469, EC 2.4.1.241). Catalysed by digalactosyldiacylglycerol synthase: OSTLU_17319, OSTLU_46154.
* 1,2-Diacyl-sn-glycerol => 1,2-Diacyl-3-beta-D-galactosyl-sn-glycerol. UDP-alpha-D-galactose + 1,2-Diacyl-sn-glycerol <=> UDP + 1,2-Diacyl-3-beta-D-galactosyl-sn-glycerol (R02691, EC 2.4.1.46). Catalysed by 1,2-diacylglycerol 3-beta-galactosyltransferase: mgdA (OSTLU_119506).
* 1,2-Diacyl-sn-glycerol => Triacylglycerol. Phospholipid + 1,2-Diacyl-sn-glycerol <=> Lysophospholipid + Triacylglycerol (R05333, EC 2.3.1.158). Catalysed by phospholipid:diacylglycerol acyltransferase: OSTLU_1469.
* D-Glyceraldehyde <=> D-Glycerate. D-Glyceraldehyde + NAD+ + H2O <=> D-Glycerate + NADH + H+ (R01752, EC 1.2.1.3). Catalysed by aldehyde dehydrogenase (NAD+): OSTLU_13873.
* D-Glycerate => 3-Phospho-D-glycerate. ATP + D-Glycerate <=> ADP + 3-Phospho-D-glycerate (R01514, EC 2.7.1.31). Catalysed by D-glycerate 3-kinase: OSTLU_41282.
* Glycerol <=> D-Glyceraldehyde. Glycerol + NADP+ <=> D-Glyceraldehyde + NADPH + H+ (R01041, EC 1.1.1.2). Catalysed by alcohol dehydrogenase (NADP+): OSTLU_28670, OSTLU_5598.

This pathway is Glycerolipid metabolism - Ostreococcus lucimarinus.
KEGG pathway olu00561
Class: Metabolism > Lipid metabolism

[Modules complete in this genome]
* Acylglycerol degradation (M00098)
* Triacylglycerol biosynthesis (M00089)
* Sulfoquinovosyldiacylglycerol (SQDG) biosynthesis, glucose-1P => SQDG (M01048)
